4-hydroxyphenylpyruvate biosynthesis

Organism: Oryza barthii
Source: ObarthiiCyc enzyme list, placed on PMN pathways by enzyme name (computationally predicted pathway/genome database)

Identifier: PWY-5886
Synonyms: 4-hydroxyphenylpyruvic acid biosynthesis
Pathway class: Aromatic Compound Biosynthesis
Part of: superpathway of plastoquinol biosynthesis
Evidence in the reference record: computational

Summary (from the reference record of this pathway):
The conversion of L-tyrosine to 3-(4-hydroxyphenyl)pyruvate by an aminotransferase is a common reaction, found in most organisms. In some organisms it is part of degradative pathways (as in L-tyrosine degradation I) while in others it is part of biosynthetic pathways (as in plastoquinol-9 biosynthesis I). 3-(4-hydroxyphenyl)pyruvate is an central precursor, which is used for the synthesis of primary metabolites such as plastoquinone-9 and vitamin E, both important quinones found in all oxygenic photosynthetic organisms, as well as secondary metabolites, such as rosmarinate.

Reactions in order:
1. L-tyrosine + 2-oxoglutarate <=> 3-(4-hydroxyphenyl)pyruvate + L-glutamate (EC 2.6.1.1, 2.6.1.57, 2.6.1.5, 2.6.1.27; TYROSINE-AMINOTRANSFERASE-RXN)
   enzyme: tyrosine aminotransferase, encoded by OBART01G05050, OBART02G13500

Genes (2): OBART01G05050, OBART02G13500
